Exopolysaccharide biosynthesis - Desulfolutivibrio sulfodismutans
KEGG pathway dsd00543
Organism: Desulfolutivibrio sulfodismutans (Prokaryotes > Bacteria > Thermodesulfobacteriota > Desulfolutivibrio)
Projected from a reference pathway through KEGG orthologs, so not all of it need apply to this organism.
Class: Metabolism > Glycan biosynthesis and metabolism

## Genes
  GD606_08060: MBOAT family protein [K19294]
  GD606_10060: MBOAT family protein [K19294]
  GD606_16725: MBOAT family protein [K19294]
  GD606_07255: hypothetical protein [K19295]
  GD606_10055: hypothetical protein [K19295]
  GD606_08085: serine acetyltransferase [K00640; EC 2.3.1.30]
